Tetrahydrofolate interconversion in Xylella fastidiosa M23

Class: One-carbon metabolism. Proteins placed by automatic annotation (unreviewed entries).

Member: methylenetetrahydrofolate reductase (NADH) (EC 1.5.1.54); methylenetetrahydrofolate reductase [NAD(P)H] (EC 1.5.1.20). Genes: XfasM23_0406 (B2I856)
  (6S)-5-methyl-5,6,7,8-tetrahydrofolate + NAD(+) = (6R)-5,10-methylene-5,6,7,8-tetrahydrofolate + NADH + H(+) [RHEA:19821]
Member: methenyltetrahydrofolate cyclohydrolase (EC 3.5.4.9); methylenetetrahydrofolate dehydrogenase (NADP(+)) (EC 1.5.1.5). Genes: folD (XfasM23_1533, B2I6W4)
  (6R)-5,10-methenyltetrahydrofolate + H2O = (6R)-10-formyltetrahydrofolate + H(+) [RHEA:23700]
  (6R)-5,10-methylene-5,6,7,8-tetrahydrofolate + NADP(+) = (6R)-5,10-methenyltetrahydrofolate + NADPH [RHEA:22812]
